AGORA2 Ralstonia sp 5 7 47FAA: Benzoate degradation
Organism: Ralstonia sp 5 7 47FAA
11 reactions and 15 genes.

reaction | equation | compartment | EC | gene rule | PMID
25K5O2AI: 2-Oxo-2,5-dihydrofuran-5-acetate delta3-delat2-isomerase | Muconolactone <-> 5-Oxo-4,5-dihydrofuran-2-acetate | cytosol | 5.3.3.4 | 658664.3.peg.3519 | -
OXOAEL: 3-oxoadipate enol-lactone hydrolase | 5-Oxo-4,5-dihydrofuran-2-acetate + H2O -> 3-Oxoadipate + H+ | cytosol | 3.1.1.24 | 658664.3.peg.1621 or 658664.3.peg.3140 or 658664.3.peg.645 | -
34DCCBR: protocatechuate 3,4-dioxygenase | Protocatechuate + O2 -> 3-Carboxy-cis,cis-muconate + 2 H+ | cytosol | 1.13.11.3 | 658664.3.peg.3563 and 658664.3.peg.3564 | -
PCAB: 2-Carboxy-2,5-dihydro-5-oxofuran-2-acetate lyase (decyclizing) | 2-Carboxy-2,5-dihydro-5-oxofuran-2-acetate <-> 3-Carboxy-cis,cis-muconate + H+ | cytosol | 5.5.1.2 | 658664.3.peg.3139 | -
3OXCOAT: 3-oxoadipyl-CoA thiolase | CoA + 3-Oxoadipyl-CoA -> Acetyl-CoA + Succinyl-CoA | cytosol | 2.3.1.174 | - | -
BZ12DOX: benzoate 1,2-dioxygenase | benzoate + H+ + NADH + O2 -> cis-1,2-dihydroxycyclohexa-3,5-diene-1-carboxylate + NAD+ | cytosol | 1.14.12.10 | 658664.3.peg.3516 and 658664.3.peg.3517 | -
BZDIOLDH: 1,2-dihydrodihydroxybenzoate dehydrogenase | cis-1,2-dihydroxycyclohexa-3,5-diene-1-carboxylate + NAD+ -> Catechol + CO2 + H+ + NADH | cytosol | 1.3.1.25 | 658664.3.peg.3514 | -
CATDOX: catechol 1,2-dioxygenase | Catechol + O2 -> cis,cis-Muconate + H+ | cytosol | 1.13.11.1 | 658664.3.peg.3518 | -
MUCCYCI: muconate cycloisomerase | cis,cis-Muconate + H+ <-> mucolactone | cytosol | 5.5.1.1 | 658664.3.peg.3520 | -
BZ12DOXy: Benzoate 1,2-dioxygenase, NADP | benzoate + H+ + NADPH + O2 -> cis-1,2-dihydroxycyclohexa-3,5-diene-1-carboxylate + NADP+ | cytosol | 1.14.12.10 | 658664.3.peg.3516 and 658664.3.peg.3517 | -
CMLDC: 4-carboxymuconolactone decarboxylase | 2-Carboxy-2,5-dihydro-5-oxofuran-2-acetate + H+ -> 5-Oxo-4,5-dihydrofuran-2-acetate + CO2 | cytosol | 4.1.1.44 | 658664.3.peg.118 or 658664.3.peg.3141 or 658664.3.peg.4923 | -